chitin degradation II (Vibrio)

Organism: Zea mays Ky21
Source: MaizeGDB_E2P2_Ky21 E2P2 pathway table (computationally predicted pathway/genome database)

Identifier: PWY-6902
Pathway class: Chitin Degradation; Glycan Pathways
Evidence in the reference record: computational

Summary (from the reference record of this pathway):
General Background Chitin is the second most abundant biologically produced polymer (cellulose is the most abundant). Chitin is found in the cell walls of fungi, yeast and green algae, as well as the exoskeletons of crustaceans (including planktonic types) and insects. In the marine environment chitin is an abundant polysaccharide that is a source of carbon and nitrogen for marine organisms. Its degradation by several genera of marine chitinolytic bacteria is part of the cycling of nutrients in ocean water. In addition to ocean water, chitinase genes have been identified in bacteria from freshwater and saline lakes, estuaries, and soil. Within bacteria, the ability to degrade chitin appears to be limited to the Proteobacteria, Bacteroidetes, Actinobacteria and Firmicutes (in [PMID 17933912] and reviewed in [PMID 21607543]). Some bacterial species have been shown to contain multiple chitinase genes to efficiently utilize different forms of chitin and some of its by-products [PMID 16535505]. Chitin degradation is also important in the terrestrial environment where it is degraded by chitinolytic enzymes in plants, fungi, insects and mammals, as well as other bacteria. The pathway shown here is the beginning of the chitin catabolic pathway as studied in the family Vibrionaceae (the later part of the pathway is described in chitin derivatives degradation. However, since the enzymes EC 3.2.1.14, chitinase and EC 3.2.1.52, β-N-acetylhexosaminidase are also found in many other organisms, this segment of the pathway is potentially present in a wide taxonomic range. About This Pathway The chitin catabolic pathway has been studied in species of the genus Vibrio [PMID 1761533, 11850417, 17933912, 19553519]. The proposed pathway shown here for Vibrio cholerae and Vibrio furnissii involves a core set of genes that appear to be conserved in members of the family Vibrionaceae. The predicted gene functions are based on a combination of biochemical evidence in Vibrio species, microarray expression data, experimental evidence, and bioinformatic predictions [PMID 17933912]. Overall, chitin utilization is a highly complex process that has been divided into several stages (sensing, attachment, extracellular degradation, uptake and catabolism) and involves many genes [PMID 14699052, 14983042]. The overall pathway spans the extracellular space, periplasm, and cytosol. This pathway shows reactions that can occur in the extracellular space and periplasm, as proposed and summarized in [PMID 17933912]. The cytosolic reactions are shown in pathway chitin derivatives degradation as indicated by the pathway link. Several extracellular chitinases break down the chitin polymer into chitodextrins greater than two residues in length (N-acetyl-D-glucosamine oligosaccharides, GlcNAcn) [PMID 9791107, 14983042, 16535505]. These oligosaccharides are transported into the periplasm via a specific outer membrane known as chitoporin [PMID 10913115]. Any GlcNAc monomers (N-acetyl-D-glucosamine) or GlcNAc dimers (N,N'-diacetylchitobiose) are believed to enter via nonspecific outer membrane porins (not shown) [PMID 17933912]. In the periplasm, chitodextrinases [PMID 8969204] and β-N-acetylglucosaminidases [PMID 8969205] degrade the GlcNAc oligosaccharides to monomers and dimers. The dimer (N,N'-diacetylchitobiose) is transported across the inner membrane into the cytosol by an ABC-type transporter (as shown in pathway chitin derivatives degradation) [PMID 14699052, 8969203, 17933912]. The monomer (N-acetyl-D-glucosamine) can be transported across the inner membrane into the cytosol with concomitant phosphorylation to N-acetyl-D-glucosamine 6-phosphate by a PTSGlcNAc transporter (as shown in pathway chitin derivatives degradation) [PMID 8969209, 14699052, 17933912]. The Vibrio furnissii GlcNAc/Glc PTS permease has been partially characterized [PMID 8969209]. Although not shown in this pathway, it has been suggested that because some forms of natural chitin can contain deacetylated residues (see chitin deacetylase and [PMID 16878976]) partially deacetylated chitooligosaccharides might also be found in the periplasm ([PMID 17933912]). For example, the disaccharide GlcNAc-GlcN (N-acetyl-β-D-glucosaminyl-(1→4)-D-glucosamine) was proposed to be catabolized in the periplasm by a deacetylase (VC1280) [PMID 17933912]. However, the VC1280 enzyme (see chitin oligosaccharide deacetylase) was shown by [PMID 17884842] to be secreted into the extracellular medium. It was specific for the penultimate GlcNAc moiety at the nonreducing end of chitooligosaccharides, but its action on substrate GlcNAc-GlcN was not experimentally tested. If the proposed product (GlcN)2 (chitobiose) is present in the periplasm, it could undergo PTS transport into the cytosol with concomitant phosphorylation [PMID 14983042, 17933912] as shown in pathway chitin derivatives degradation. Some other Vibrio species such as Vibrio parahaemolyticus and Vibrio alginolyticus, contain a gene that encodes an extracellular chitin disaccharide deacetylase, EC 3.5.1.105 (see chitin oligosaccharide deacetylase and chitin disaccharide deacetylase for these organisms, respectively). These enzymes hydrolyze the acetamide bond at the reducing end residue of N,N'-diacetylchitobiose (the major hydrolysis product of extracellular chitinase) to produce extracellular GlcNAc-GlcN (N-acetyl-β-D-glucosaminyl-(1→4)-D-glucosamine). This latter compound has been shown in Vibrio parahaemolyticus to be a specific inducer of chitinolytic enzyme synthesis and also a chemotactic attractant in these organisms [PMID 19553519, 21575022]. Carnivorous Plants A few plants have specialized their physiology to consume and digest insects as a source of nutrients [PMID 20009546]. Several species of carnivorous plants are known, including Nepenthes, popularly known as the pitcher plant. These plants produce pitchers, specialized morphological adaptations geared to trap, retain and digest insects [PMID 21135573]. The pitchers contain a highly acidic fluid rich in digestive enzymes. Studies have shown that when a prey is trapped the pH in the pitcher fluid drops due to the activity of proton pumps [PMID 11525511]. Several enzymes have been reported in the pitcher fluid, including β-D-xylosidase, β-1,3-glucanase and chitinases. The chitinases are essential for the degradation of the hard chitin exteriors of the insect prey [PMID 18183948].

Steps:
1. chitin + H2O => 2 chitodextrin (EC 3.2.1.14; 3.2.1.14-RXN)
   enzyme: chitinase, encoded by Zm00031ab002980, Zm00031ab008270, Zm00031ab023040, Zm00031ab049970, Zm00031ab049980, Zm00031ab081700, Zm00031ab081710, Zm00031ab081720, Zm00031ab140520, Zm00031ab152380, Zm00031ab152400, Zm00031ab152410, Zm00031ab156760, Zm00031ab163650, Zm00031ab174700, Zm00031ab176480, Zm00031ab180780, Zm00031ab237880, Zm00031ab237890, Zm00031ab257120, Zm00031ab261620, Zm00031ab281390, Zm00031ab281400, Zm00031ab283010, Zm00031ab283020, Zm00031ab317200, Zm00031ab317210, Zm00031ab345980, Zm00031ab354370, Zm00031ab354380, Zm00031ab360640, Zm00031ab369140, Zm00031ab384410, Zm00031ab438620, Zm00031ab443460
2. a chitodextrin [out] => a chitodextrin [in] (TRANS-RXN-323)
   no enzyme is linked to this step in the database
3. a chitodextrin + n H2O => n N,N'-diacetylchitobiose + N,N',N''-triacetylchitotriose (EC 3.2.1.202; RXN-12623)
   no enzyme is linked to this step in the database
4. N,N',N''-triacetylchitotriose + H2O => N,N'-diacetylchitobiose + N-acetyl-D-glucosamine (EC 3.2.1.52; RXN-12626)
   no enzyme is linked to this step in the database
5. N,N'-diacetylchitobiose + H2O => 2 N-acetyl-D-glucosamine (EC 3.2.1.52; RXN-12625)
   enzyme: beta-N-acetylhexosaminidase, encoded by Zm00031ab009370, Zm00031ab111600, Zm00031ab277270, Zm00031ab299280, Zm00031ab338640, Zm00031ab380460
   follows step 3

Genes (41): Zm00031ab002980, Zm00031ab008270, Zm00031ab023040, Zm00031ab049970, Zm00031ab049980, Zm00031ab081700, Zm00031ab081710, Zm00031ab081720, Zm00031ab140520, Zm00031ab152380, Zm00031ab152400, Zm00031ab152410, Zm00031ab156760, Zm00031ab163650, Zm00031ab174700, Zm00031ab176480, Zm00031ab180780, Zm00031ab237880, Zm00031ab237890, Zm00031ab257120, Zm00031ab261620, Zm00031ab281390, Zm00031ab281400, Zm00031ab283010, Zm00031ab283020, Zm00031ab317200, Zm00031ab317210, Zm00031ab345980, Zm00031ab354370, Zm00031ab354380, Zm00031ab360640, Zm00031ab369140, Zm00031ab384410, Zm00031ab438620, Zm00031ab443460, Zm00031ab009370, Zm00031ab111600, Zm00031ab277270, Zm00031ab299280, Zm00031ab338640, Zm00031ab380460
